A KEGG organism pathway
Organism: Fusarium oxysporum (Eukaryotes > Fungi > Ascomycetes > Sordariomycetes)
Derived from the reference map by orthology, which does not show that the pathway is active here.

Genes
  FOXG_08681: glycerol-3-phosphate dehydrogenase [NAD+] [K00006; EC 1.1.1.8]
  FOXG_07483: malate dehydrogenase, NAD-dependent [K00026; EC 1.1.1.37]
  FOXG_10419: malate dehydrogenase, mitochondrial [K00026; EC 1.1.1.37]
  FOXG_10533: malate dehydrogenase, NAD-dependent [K00026; EC 1.1.1.37]
  FOXG_05055: isocitrate dehydrogenase [NADP], mitochondrial [K00031; EC 1.1.1.42]
  FOXG_03887: acyl-CoA oxidase [K00232; EC 1.3.3.6]
  FOXG_06892: hypothetical protein [K00232; EC 1.3.3.6]
  FOXG_06904: hypothetical protein [K00232; EC 1.3.3.6]
  FOXG_12406: hypothetical protein [K00232; EC 1.3.3.6]
  FOXG_14131: hypothetical protein [K00232; EC 1.3.3.6]
  FOXG_16118: hypothetical protein [K00232; EC 1.3.3.6]
  FOXG_16260: hypothetical protein [K00232; EC 1.3.3.6]
  FOXG_16272: hypothetical protein [K00232; EC 1.3.3.6]
  FOXG_07937: glutathione reductase [K00383; EC 1.8.1.7]
  FOXG_20508: kynurenine 3-monooxygenase [K00486; EC 1.14.13.9]
  FOXG_00798: hypothetical protein [K00624; EC 2.3.1.7]
  FOXG_04209: carnitine O-acetyltransferase [K00624; EC 2.3.1.7]
  FOXG_05534: ATPase get3 [K01551; EC 7.3.2.7, 7.3.-.-]
  FOXG_03099: malate synthase [K01638; EC 2.3.3.9]
  FOXG_01304: 2-methylcitrate synthase, mitochondrial [K01647; EC 2.3.3.1]
  FOXG_11291: citrate synthase, mitochondrial [K01647; EC 2.3.3.1]
  FOXG_14733: citrate synthase [K01647; EC 2.3.3.1]
  FOXG_12892: homoaconitase, mitochondrial [K01705; EC 4.2.1.36]
  FOXG_04200: cystathionine beta-lyase [K01760; EC 4.4.1.13]
  FOXG_03354: hypothetical protein [K01897; EC 6.2.1.3]
  FOXG_11294: long-chain acyl-CoA synthetase [K01897; EC 6.2.1.3]
  FOXG_02357: catalase [K03781; EC 1.11.1.6]
  FOXG_02405: catalase-1 [K03781; EC 1.11.1.6]
  FOXG_03915: catalase [K03781; EC 1.11.1.6]
  FOXG_04808: catalase [K03781; EC 1.11.1.6]
  FOXG_08697: catalase [K03781; EC 1.11.1.6]
  FOXG_15294: catalase [K03781; EC 1.11.1.6]
  FOXG_16836: catalase [K03781; EC 1.11.1.6]
  FOXG_11523: mitofusin [K06030; EC 3.6.5.-]
  FOXG_01054: hypothetical protein [K06664; EC 2.3.2.27, 2.3.2.36]
  FOXG_02954: acetyl-CoA acyltransferase [K07513; EC 2.3.1.16]
  FOXG_04827: acetyl-CoA acyltransferase [K07513; EC 2.3.1.16]
  FOXG_06200: acetyl-CoA acyltransferase [K07513; EC 2.3.1.16]
  FOXG_11385: acetyl-CoA acyltransferase [K07513; EC 2.3.1.16]
  FOXG_13516: acetyl-CoA acyltransferase [K07513; EC 2.3.1.16]
  FOXG_01970: peroxin-4 [K10689; EC 2.3.2.23]
  FOXG_11003: pH-response regulator protein palA/rim-20 [K12200]
  FOXG_00645: 2,4-dienoyl-CoA reductase (NADPH2) [K13237; EC 1.3.1.124]
  FOXG_07379: enoyl-CoA hydratase [K13239; EC 5.3.3.8]
  FOXG_09341: hypothetical protein [K13239; EC 5.3.3.8]
  FOXG_09292: peroxisomal biogenesis factor 6 [K13339; EC 3.6.4.-]
  FOXG_00217: hypothetical protein [K13342]
  FOXG_00985: hypothetical protein [K13344]
  FOXG_08300: hypothetical protein [K13345]
  FOXG_01730: hypothetical protein [K13346; EC 2.3.2.27]
  FOXG_02529: hypothetical protein [K14454; EC 2.6.1.1]
  FOXG_08326: aspartate aminotransferase [K14454; EC 2.6.1.1]
  FOXG_10787: aspartate aminotransferase [K14454; EC 2.6.1.1]
  FOXG_13157: aspartate aminotransferase [K14454; EC 2.6.1.1]
  FOXG_15613: hypothetical protein [K14454; EC 2.6.1.1]
  FOXG_16069: hypothetical protein [K14454; EC 2.6.1.1]
  FOXG_18864: hypothetical protein [K14454; EC 2.6.1.1]
  FOXG_06347: peroxisomal hydratase-dehydrogenase-epimerase [K14729; EC 4.2.1.-, 1.1.1.-]
  FOXG_17367: peroxisomal multifunctional beta-oxidation protein [K14729; EC 4.2.1.-, 1.1.1.-]
  FOXG_07718: ATP-binding cassette, subfamily D (ALD), member 2 [K15628; EC 7.6.2.4]
  FOXG_11187: hypothetical protein [K15628; EC 7.6.2.4]
  FOXG_00066: dynamin GTPase [K17065; EC 3.6.5.5]
  FOXG_01472: protein yop-1 [K17279]
  FOXG_05037: hypothetical protein [K22133; EC 6.2.1.8]
  FOXG_06117: hypothetical protein [K28998; EC 3.1.1.1]
  FOXG_08382: glutathione S-transferase [K29001; EC 1.8.5.1, 2.5.1.18]
  FOXG_13780: glutathione S-transferase [K29001; EC 1.8.5.1, 2.5.1.18]
  FOXG_16651: glutathione S-transferase [K29001; EC 1.8.5.1, 2.5.1.18]
  FOXG_16708: glutathione S-transferase [K29001; EC 1.8.5.1, 2.5.1.18]
  FOXG_16775: glutathione S-transferase [K29001; EC 1.8.5.1, 2.5.1.18]

Name of this pathway: Peroxisome - yeast - Fusarium oxysporum
KEGG pathway fox04149
Class: Cellular Processes > Transport and catabolism
